A KEGG organism pathway
Organism: Parasphingopyxis sp. CP4 (Prokaryotes > Bacteria > Alphaproteobacteria > Parasphingopyxis)
Genes are placed on KEGG's reference pathway by orthology. The organism may not use every step.
Only part of this genome's gene assignments is listed here.

[Reaction sequence 1 (genes listed for only part of it)]
(1) Pyruvate => (R)-2-Methylmalate. Reaction R07399.
(2) (R)-2-Methylmalate <=> 2-Methylmaleate. (R)-2-Methylmalate <=> 2-Methylmaleate + H2O (R03896, EC 4.2.1.35). Catalysed by 3-isopropylmalate/(R)-2-methylmalate dehydratase large subunit: leuC (HFP51_06985), HFP51_13245; 3-isopropylmalate/(R)-2-methylmalate dehydratase small subunit: leuD (HFP51_06975), leuD (HFP51_13240).
(3) 2-Methylmaleate <=> D-erythro-3-Methylmalate. 2-Methylmaleate + H2O <=> D-erythro-3-Methylmalate (R03898, EC 4.2.1.35). Catalysed by 3-isopropylmalate/(R)-2-methylmalate dehydratase large subunit: leuC, HFP51_13245; 3-isopropylmalate/(R)-2-methylmalate dehydratase small subunit: leuD.
(4) D-erythro-3-Methylmalate <=> 2-Oxobutanoate. 2-Oxobutanoate + CO2 + NADH + H+ <=> D-erythro-3-Methylmalate + NAD+ (R00994, EC 1.1.1.85). Catalysed by 3-isopropylmalate dehydrogenase: leuB (HFP51_06335).

[Further reactions]
Pyruvate => (S)-2-Acetolactate. (S)-2-Acetolactate + CO2 <=> 2 Pyruvate (R00226, EC 2.2.1.6). Catalysed by acetolactate synthase I/II/III large subunit: ilvB (HFP51_03055), HFP51_03420, HFP51_07065; acetolactate synthase I/III small subunit: ilvN (HFP51_03050).
Itaconate <=> Itaconyl-CoA. ATP + Itaconate + CoA <=> ADP + Orthophosphate + Itaconyl-CoA (R02404, EC 6.2.1.5). Catalysed by succinyl-CoA synthetase alpha subunit: sucD (HFP51_08375); succinyl-CoA synthetase beta subunit: sucC (HFP51_11880).
(3S)-Citramalyl-CoA <=> Pyruvate. (3S)-Citramalyl-CoA <=> Acetyl-CoA + Pyruvate (R00237, EC 4.1.3.25). Catalysed by (S)-citramalyl-CoA lyase: HFP51_13360.
(3S)-Citramalyl-CoA <=> Itaconyl-CoA. (3S)-Citramalyl-CoA <=> Itaconyl-CoA + H2O (R02491, EC 4.2.1.56). Catalysed by itaconyl-CoA hydratase: HFP51_13365.

Name of this pathway: C5-Branched dibasic acid metabolism - Parasphingopyxis sp. CP4
KEGG pathway parp00660
Class: Metabolism > Carbohydrate metabolism
